EMBL GEMs Komagataeibacter xylinus E25, a genome-scale metabolic model of Komagataeibacter xylinus E25: subsystems with one or two reactions
The model file names no subsystems; reactions are grouped by the subsystem or pathway that their identifiers have in BiGG, VMH, KEGG or MetaCyc, so a group may be only a fragment of its pathway.

Urea cycle and metabolism of amino groups
1. 4-Aminobutyraldehyde:NAD+ oxidoreductase, EC 1.2.1.3
   4-Aminobutanal + H2O + Nicotinamide adenine dinucleotide phosphate → 4-Aminobutanoate + 2 H+ + Nicotinamide adenine dinucleotide phosphate - reduced  (cytosol)
   Genes: WP_025438208.1

Carbohydrate Metabolism
1. Acetolactate decarboxylase, EC 4.1.1.5
   (S)-2-Acetolactate + H+ → CO2 + R Acetoin  (cytosol)
   Genes: WP_038508272.1

Fatty Acid Degradation
1. Acyl-CoA dehydrogenase (butanoyl-CoA), EC 1.3.99.2
   Crotonoyl-CoA + H+ + Nicotinamide adenine dinucleotide - reduced → Butanoyl-CoA + Nicotinamide adenine dinucleotide  (cytosol)
   Genes: WP_025437199.1 or WP_025438279.1
2. Acyl-CoA dehydrogenase (hexanoyl-CoA), EC 1.3.1.44
   H+ + Trans-Hex-2-enoyl-CoA + Nicotinamide adenine dinucleotide - reduced → Hexanoyl-CoA (n-C6:0CoA) + Nicotinamide adenine dinucleotide  (cytosol)
   Genes: WP_025437199.1

Vitamins & Cofactor Biosynthesis
1. [acyl-carrier-protein] phosphodiesterase, EC 3.1.4.14
   Acyl carrier protein + H2O → Apoprotein + H+ + Pantetheine 4'-phosphate  (cytosol)
   Genes: WP_025439215.1

Propanoate metabolism
1. Acetyl-CoA synthase (propionate), EC 6.2.1.17
   ATP + Coenzyme A + Propionate (n-C3:0) → AMP + Propanoyl-CoA + Diphosphate  (cytosol)
   Genes: WP_025438359.1 or WP_025440008.1

Pyruvate Met
1. Acylphosphatase (2), EC 3.6.1.7
   Acetyl phosphate + H2O → Acetate + H+ + Phosphate  (cytosol)

Nucleotide Metabolism
1. Adenylate kinase (Inorganic triphosphate), EC 2.7.4.3
   AMP + Inorganic triphosphate ⇌ ADP + Diphosphate  (cytosol)
   Genes: WP_025439059.1
2. CTP synthase  NH3, EC 6.3.4.2
   ATP + Ammonium + UTP → ADP + CTP + 2 H+ + Phosphate  (cytosol)
   Genes: WP_025438803.1

Nucleotides
1. Adenylate kinase (d form)
   DAMP + DATP ⇌ 2 DADP  (cytosol)
   Genes: WP_025439059.1
2. Sulfate adenylyltransferase, EC 2.7.7.4
   ATP + H+ + Sulfate → Adenosine 5'-phosphosulfate + Diphosphate  (cytosol)
   Genes: WP_025437533.1 and WP_025438641.1

Coenzymes and prosthetic groups
1. 4 amino 5 hydroxymethyl 2 methylpyrimidine synthetase
   5-amino-1-(5-phospho-D-ribosyl)imidazole + H2O → 4-Amino-5-hydroxymethyl-2-methylpyrimidine + Glycolaldehyde + 0.5 O2 + Phosphate  (cytosol)
   Genes: WP_025439710.1

Purine metabolism (De novo)
1. Phosphoribosylaminoimidazole carboxylase  ATP dependent
   5-amino-1-(5-phospho-D-ribosyl)imidazole + ATP + CO2 + H2O → 5-amino-1-(5-phospho-D-ribosyl)imidazole-4-carboxylate + ADP + 2 H+ + Phosphate  (cytosol)
   Genes: WP_025437694.1 and WP_025437695.1

IMP Biosynthesis
1. Phosphoribosylaminoimidazole carboxylase, EC 4.1.1.21
   5-amino-1-(5-phospho-D-ribosyl)imidazole + CO2 ⇌ 5-amino-1-(5-phospho-D-ribosyl)imidazole-4-carboxylate + H+  (cytosol)
   Genes: WP_025437694.1 and WP_025437695.1

TCA cycle
1. Pyruvate dehydrogenase (dihydrolipoamide dehydrogenase) reversible, EC 1.8.1.4
   Nicotinamide adenine dinucleotide + Dihydrolipoamide → H+ + Nicotinamide adenine dinucleotide - reduced + Lipoamide  (cytosol)
   Genes: WP_025439734.1
2. Oxoglutarate dehydrogenase (lipoamide), EC 1.2.4.2
   2-Oxoglutarate + H+ + Lipoamide ⇌ CO2 + S Succinyldihydrolipoamide  (cytosol)
   Genes: WP_025439736.1

Redox Metabolism
1. Aldehyde dehydrogenase  formaldehyde  NAD, EC 1.2.1.46
   Formaldehyde + H2O + Nicotinamide adenine dinucleotide → Formate + 2 H+ + Nicotinamide adenine dinucleotide - reduced  (cytosol)
   Genes: WP_051459888.1

Glycine, serine and threonine metabolism
1. Betaine-aldehyde dehydrogenase, EC 1.2.1.8
   Betaine aldehyde + H2O + Nicotinamide adenine dinucleotide → Glycine betaine + 2 H+ + Nicotinamide adenine dinucleotide - reduced  (cytosol)
   Genes: WP_051459888.1
2. Glycine-cleavage complex, EC 1.4.4.2
   Glycine + H+ + Lipoylprotein → CO2 + S Aminomethyldihydrolipoylprotein  (cytosol)
   Genes: WP_025437447.1

Alternate Carbon and Nitrogen source, Amines and Polyamines Metabolism
1. Betaine-aldehyde dehydrogenase, EC 1.2.1.8
   Betaine aldehyde + H2O + Nicotinamide adenine dinucleotide phosphate → Glycine betaine + 2 H+ + Nicotinamide adenine dinucleotide phosphate - reduced  (cytosol)
   Genes: WP_051459888.1
2. CHOLINE-SULFATASE-RXN, EC 3.1.6.6
   H2O + Choline sulfate → Choline + H+ + Sulfate  (cytosol)
   Genes: WP_025440093.1

Starch and sucrose metabolism
1. Beta-glucosidase, EC 3.2.1.74
   H2O + Cellobiose → 2 D-Glucose  (cytosol)
   Genes: WP_025437504.1
2. Alpha,alpha-trehalase, EC 3.2.1.28
   H2O + Trehalose → 2 D-Glucose  (extracellular space)
   Genes: WP_038508369.1

Aromatic Compound degradation
1. Benzoylsuccinyl-CoA thiolase
   Coenzyme A + 4 H+ + O-Succinylbenzoyl-CoA ⇌ Succinyl-CoA + Benzoyl-CoA  (cytosol)
2. Succinyl:benzoate CoA transferase
   4 H+ + Succinyl-CoA + Benzoate ⇌ Succinate + Benzoyl-CoA  (cytosol)

Cellulose Metabolism
1. Cellobiose phosphorylase, EC 2.4.1.20
   Phosphate + Cellobiose ⇌ D-Glucose 1-phosphate + D-Glucose  (cytosol)
   Genes: WP_081749506.1

Other Amino Acid Metabolism
1. Choline dehydrogenase, EC 1.1.1.1
   Choline + Nicotinamide adenine dinucleotide → Betaine aldehyde + H+ + Nicotinamide adenine dinucleotide - reduced  (cytosol)
   Genes: WP_025438018.1
2. D amino acid oxidase, EC 1.4.3.3
   D-Alanine + H2O + O2 → Hydrogen peroxide + Ammonium + Pyruvate  (cytosol)
   Genes: WP_038508028.1

Pyrimidine metabolism
1. DCTP deaminase, EC 3.5.4.13
   CTP + H+ + H2O → Ammonium + UTP  (cytosol)
   Genes: WP_025439336.1
2. Thymidylate synthase (FAD dependent), EC 2.1.1.148
   DUMP + H+ + 5,10-Methylenetetrahydrofolate + Nicotinamide adenine dinucleotide phosphate - reduced → DTMP + Nicotinamide adenine dinucleotide phosphate + 5,6,7,8-Tetrahydrofolate  (cytosol)
   Genes: WP_081749466.1

Secondary transporters
1. 2-dehydro-3-deoxy-D-gluconate transport via proton symport, reversible
   2-Dehydro-3-deoxy-D-gluconate [extracellular space] + H+ [extracellular space] ⇌ 2-Dehydro-3-deoxy-D-gluconate [cytosol] + H+ [cytosol]
2. D sorbitol transport in via proton symport
   H+ [extracellular space] + D-Sorbitol [extracellular space] → H+ [cytosol] + D-Sorbitol [cytosol]

Riboflavin metabolism
1. GTP cyclohydrolase II
   GTP + 3 H2O → Formate + 2 H+ + Diphosphate + 2 5 Diamino 6 hydroxy 4 5 phosphoribosylamino pyrimidine  (cytosol)
   Genes: WP_025439913.1
2. Diaminohydroxyphosphoribosylaminopyrimidine deaminase
   H+ + H2O + 2 5 Diamino 6 hydroxy 4 5 phosphoribosylamino pyrimidine → 5-Amino-6-(5'-phosphoribosylamino)uracil + Ammonium  (cytosol)

Glyoxylate and dicarboxylate metabolism
1. Formate Dehydrogenase (ferrocytochrome c6) (periplasm)
   Formate [cytosol] + 2 Ferricytochrome c6 [periplasm] → CO2 [cytosol] + H+ [cytosol] + 2 Ferrocytochrome c6 [periplasm]
   Genes: WP_010516197.1
2. Glyoxylate oxidase
   Glyoxylate + H2O + Nicotinamide adenine dinucleotide → 2 H+ + Nicotinamide adenine dinucleotide - reduced + Oxalate  (cytosol)
   Genes: WP_025438208.1 or WP_051459888.1

Energy Metabolism
1. Quinon:iron(III) oxidoreductase
   2 Fe3+ [extracellular space] + Ubiquinol [cytosol] → 2 Fe2+ [extracellular space] + 2 H+ [extracellular space] + Ubiquinone [cytosol]

Membrane bioenergetics
1. FMN reductase  NADPH dependent
   FMN + H+ + Nicotinamide adenine dinucleotide phosphate - reduced → Nicotinamide adenine dinucleotide phosphate + Flavin mononucleotide reduced  (cytosol)
   Genes: WP_025439712.1

Photosynthesis
1. Ferredoxin---NADP+ reductase, EC 1.18.1.2
   H+ + Nicotinamide adenine dinucleotide phosphate + 2 Reduced ferredoxin ⇌ Nicotinamide adenine dinucleotide phosphate - reduced + 2 Oxidized ferredoxin  (cytosol)

Glycolysis
1. GADktpp, EC 1.1.99.3
   Flavin adenine dinucleotide oxidized [cytosol] + D-Gluconate [periplasm] ⇌ Flavin adenine dinucleotide reduced [cytosol] + 2-Dehydro-D-gluconate [periplasm]
   Genes: WP_025439125.1 and WP_081749368.1

Putative Transporters
1. D-galactarte transport via proton symport, reversible
   D-Galactarate [extracellular space] + H+ [extracellular space] ⇌ D-Galactarate [cytosol] + H+ [cytosol]
   Genes: WP_025438341.1
2. D-glucarate transport via proton symport, reversible
   D-Glucarate [extracellular space] + H+ [extracellular space] ⇌ D-Glucarate [cytosol] + H+ [cytosol]
   Genes: WP_025438341.1

One carbon pool by folate
1. Glycine cleavage complex, EC 2.1.2.10
   5,6,7,8-Tetrahydrofolate + S Aminomethyldihydrolipoylprotein → 5,10-Methylenetetrahydrofolate + Ammonium + Dihydrolipolprotein  (cytosol)
   Genes: WP_081749344.1

Galactose metabolism
1. Beta-glucuronidase (tryptophanyl)
   H2O + Tryptophanyl-beta-D-glucuronide → D-Glucuronate + H+ + L-Tryptophan  (cytosol)
2. Glucuronosyltransferase (tryptophanyl)
   L-Tryptophan + UDP-D-glucuronate ⇌ UDP + Tryptophanyl-beta-D-glucuronide  (cytosol)

Glucan Metabolism
1. Glucan hydrolysis by beta-1,4- and beta-1,3 glucosidase
   3 H2O + Beta-1,3/1,4-glucan (Barley, n=4, Glc beta1->3,4 Glc) → 4 D-Glucose  (cytosol)
   Genes: WP_025437504.1
2. Glucan hydrolysis by beta-1,4- and beta-1,3 glucosidase
   5 H2O + Beta-1,3/1,4-glucan (Barley, n=6, Glc beta1->3,4 Glc) → 6 D-Glucose  (cytosol)
   Genes: WP_025437504.1

Glyoxylate Metabolism
1. Glycolate dehydrogenase (NAD), EC 1.1.1.79
   Glyoxylate + H+ + Nicotinamide adenine dinucleotide - reduced → Glycolate + Nicotinamide adenine dinucleotide  (cytosol)
   Genes: WP_025437556.1 or WP_025437853.1 or WP_025439090.1
2. Glycolate dehydrogenase (NADP), EC 1.1.1.79
   Glyoxylate + H+ + Nicotinamide adenine dinucleotide phosphate - reduced → Glycolate + Nicotinamide adenine dinucleotide phosphate  (cytosol)
   Genes: WP_025437853.1 or WP_025439090.1

Calvin cycle/Pentose phosphate pathway
1. Glyoxalase I; Ni-dependent, EC 4.4.1.5
   (R)-S-Lactoylglutathione ⇌ Reduced glutathione + Methylglyoxal  (cytosol)
   Genes: WP_025437579.1

Glutathione metabolism
1. Glutathione peridoxase, EC 1.11.1.9
   2 Reduced glutathione + Hydrogen peroxide → Oxidized glutathione + 2 H2O  (cytosol)
   Genes: WP_025437622.1

Citrate cycle (TCA cycle)
1. Isocitrate dehydrogenase (NAD), EC 1.1.1.41
   Isocitrate + Nicotinamide adenine dinucleotide ⇌ 2-Oxoglutarate + CO2 + Nicotinamide adenine dinucleotide - reduced  (cytosol)
   Genes: WP_025437686.1

Laminarine Metabolism
1. Laminaribiase
   H2O + Laminaribiose → 2 D-Glucose  (cytosol)
   Genes: WP_025437504.1

Fructose and mannose metabolism
1. Mannose 1 phosphate guanylyltransferase, EC 2.7.7.13
   GTP + H+ + D-Mannose 1-phosphate → GDP-D-mannose + Diphosphate  (cytosol)
   Genes: WP_025439460.1
2. D sorbitol dehydrogenase  D fructose producing, EC 1.1.1.15
   Nicotinamide adenine dinucleotide + D-Sorbitol → D-Fructose + H+ + Nicotinamide adenine dinucleotide - reduced  (cytosol)
   Genes: WP_025438326.1

1 2 Propanediol Catabolism
1. Methylmalonate-semialdehyde dehydrogenase (propanol), EC 1.2.1.87
   Coenzyme A + Nicotinamide adenine dinucleotide + Propanal ⇌ H+ + Nicotinamide adenine dinucleotide - reduced + Propanoyl-CoA  (cytosol)

NAD Metabolism
1. Nicotinate-mononucleotide adenylyltransferase, EC 6.3.5.1
   ATP + Deamino-NAD+ + L-Glutamine + H2O → AMP + L-Glutamate + H+ + Nicotinamide adenine dinucleotide + Diphosphate  (cytosol)
   Genes: WP_025439581.1
2. Nicotinamide ribonucleotide phosphohydrolase, EC 3.1.3.5
   H2O + NMN → Phosphate + N Ribosylnicotinamide C11H15N2O5  (cytosol)

Other
1. Ammomnium proton dissociation
   H+ + Ammonia ⇌ Ammonium  (cytosol)
   Genes: none (spontaneous)

Biomass and maintenance functions
1. Nucleoside-triphosphatase (ATP), EC 3.6.4.9
   ATP + H2O → ADP + H+ + Phosphate  (cytosol)
   Genes: WP_025439397.1 or WP_025439858.1
2. ATP maintenance requirement, EC 3.6.1.15, 3.6.1.3, 3.6.1.5
   ATP + H2O → ADP + H+ + Phosphate  (cytosol)
   Genes: none (spontaneous)

Nitrite metabolism
1. NTRARz
   Nitrate + Reduced thioredoxin → H2O + Nitrite + Oxidized thioredoxin  (cytosol)
   Genes: WP_025439638.1

Amino Acid Metabolism
1. Ornithine transacetylase, EC 2.3.1.35
   N2-Acetyl-L-ornithine + L-Glutamate ⇌ N-Acetyl-L-glutamate + Ornithine  (cytosol)
   Genes: WP_025439412.1

Photorespiration/Glyoxylate Degredation
1. Oxalate decarboxylase, EC 4.1.1.2
   H+ + Oxalate → CO2 + Formate  (cytosol)
   Genes: WP_025439994.1

Respiration
1. Polyphosphate kinase
   ATP + Diphosphate → ADP + Inorganic triphosphate  (cytosol)
   Genes: WP_025437670.1 or WP_025439118.1
2. Polyphosphate kinase
   ATP + Phosphate → ADP + Diphosphate  (cytosol)
   Genes: WP_025439118.1

Nucleotides and nucleic acids
1. Phosphoribosylformylglycinamidine synthase, EC 6.3.5.3
   ATP + N2-Formyl-N1-(5-phospho-D-ribosyl)glycinamide + L-Glutamine + H2O → ADP + 2-(Formamido)-N1-(5-phospho-D-ribosyl)acetamidine + L-Glutamate + 2 H+ + Phosphate  (cytosol)
   Genes: WP_025438779.1 and WP_025438780.1 and WP_025438782.1
2. Uricase, EC 1.7.3.3
   2 H2O + O2 + Urate → Allantoin + CO2 + Hydrogen peroxide  (cytosol)
   Genes: WP_025437685.1 or WP_038507921.1

Vitamin B6 metabolism
1. Pyridoxine oxidase, EC 1.4.3.5
   O2 + Pyridoxine → Hydrogen peroxide + Pyridoxal  (cytosol)
   Genes: WP_025438638.1

Pyridoxine Metabolism
1. Pyridoxal oxidase, EC 1.4.3.5
   2 Hydrogen peroxide + Pyridoxamine → 2 H2O + Ammonium + 0.5 O2 + Pyridoxal  (cytosol)
   Genes: WP_025438638.1

Pentose and glucuronate interconversions
1. Ribitol transport in via proton symporter
   H+ [extracellular space] + Ribitol [extracellular space] → H+ [cytosol] + Ribitol [cytosol]
   Genes: WP_025438327.1
2. Ribitol dehydrogenase, EC 1.1.1.56
   Nicotinamide adenine dinucleotide + Ribitol ⇌ H+ + Nicotinamide adenine dinucleotide - reduced + D-Ribulose  (cytosol)
   Genes: WP_025439446.1 or WP_025439605.1

Glycogen and sucrose metabolism
1. Sucrose phosphate synthase, EC 2.4.1.14
   D-Fructose 6-phosphate + UDPglucose → H+ + Sucrose 6-phosphate + UDP  (cytosol)
   Genes: WP_081749456.1

Alanine, aspartate and glutamate metabolism
1. Serine-pyruvate aminotransferase, EC 2.6.1.51
   Pyruvate + L-Serine ⇌ L-Alanine + Hydroxypyruvate  (cytosol)

Oxidoreduction of electron transfer metabolites
1. Succinyl-coA reductase (NADPH), EC 1.2.1.76
   H+ + Nicotinamide adenine dinucleotide phosphate - reduced + Succinyl-CoA ⇌ Coenzyme A + Nicotinamide adenine dinucleotide phosphate + Succinic semialdehyde  (cytosol)
   Genes: WP_025438177.1

Lipopolysaccharide biosynthesis
1. DTDP-4-dehydrorhamnose reductase, EC 1.1.1.133
   DTDP-L-rhamnose + Nicotinamide adenine dinucleotide phosphate ⇌ DTDP-4-dehydro-6-deoxy-L-mannose + H+ + Nicotinamide adenine dinucleotide phosphate - reduced  (cytosol)

Cofactor and Prosthetic Group Metabolism
1. Hydrogen peroxide reductase (thioredoxin), EC 1.11.1.16
   Hydrogen peroxide + Reduced thioredoxin → 2 H2O + Oxidized thioredoxin  (cytosol)
   Genes: (WP_025437371.1 and WP_025439085.1) or (WP_025439085.1 and WP_025439457.1)

Thiamine metabolism
1. Thiaminase, EC 3.5.99.2
   H2O + Thiamin → 4-Amino-5-hydroxymethyl-2-methylpyrimidine + 4-Methyl-5-(2-hydroxyethyl)-thiazole + H+  (cytosol)
   Genes: WP_025437541.1

Tryptophan metabolism
1. Tryptophan transaminase, EC 2.6.1.27
   2-Oxoglutarate + L-Tryptophan ⇌ L-Glutamate + Indolepyruvate  (cytosol)
   Genes: WP_025438301.1 or WP_025438542.1 or WP_025439202.1

Aromatic Compounds Degradation, B Ketoadipate pathway
1. Vanillateoxygen oxidoreductase  demethylating, EC 1.14.13.82
   H+ + Nicotinamide adenine dinucleotide - reduced + O2 + Vanillate → Formaldehyde + H2O + Nicotinamide adenine dinucleotide + 3,4-Dihydroxybenzoate  (cytosol)
   Genes: WP_025437153.1 and WP_025439334.1

Xylan Metabolism
1. Exo-xylosidase
   2 H2O + Xylotriose ⇌ 3 D-Xylose  (cytosol)
   Genes: WP_025437504.1
2. Exo-xylosidase
   H2O + Xylobiose ⇌ 2 D-Xylose  (cytosol)
   Genes: WP_025437504.1